Glycolysis in Streptomyces yokosukanensis

Class: Carbohydrate degradation. Proteins placed by automatic annotation (unreviewed entries).

Sub-pathway: D-glyceraldehyde 3-phosphate and glycerone phosphate from D-glucose
Step 2 of 4: glucose-6-phosphate isomerase (EC 5.3.1.9). Genes: pgi (AQI95_22640, A0A101P1R0), pgi (AQI95_21375, A0A101P303)
  alpha-D-glucose 6-phosphate = beta-D-fructose 6-phosphate [RHEA:11816]
Step 3 of 4: diphosphate--fructose-6-phosphate 1-phosphotransferase (EC 2.7.1.90). Genes: pfp (AQI95_20115, A0A101P3S2)
  beta-D-fructose 6-phosphate + diphosphate = beta-D-fructose 1,6-bisphosphate + phosphate + H(+) [RHEA:13613]
Step 3 of 4: 6-phosphofructokinase (EC 2.7.1.11). Genes: pfkA (AQI95_27600, A0A101P0A4), pfkA (AQI95_15125, A0A124HG87)
  beta-D-fructose 6-phosphate + ATP = beta-D-fructose 1,6-bisphosphate + ADP + H(+) [RHEA:16109]
Step 4 of 4: fructose-bisphosphate aldolase (EC 4.1.2.13). Genes: AQI95_02215 (A0A101PFK9)
  beta-D-fructose 1,6-bisphosphate = D-glyceraldehyde 3-phosphate + dihydroxyacetone phosphate [RHEA:14729]

Sub-pathway: D-glyceraldehyde 3-phosphate from glycerone phosphate
Step 1 of 1: triose-phosphate isomerase (EC 5.3.1.1). Genes: tpiA (AQI95_21355, A0A124HFI4)
  D-glyceraldehyde 3-phosphate = dihydroxyacetone phosphate [RHEA:18585]

Sub-pathway: pyruvate from D-glyceraldehyde 3-phosphate
Step 2 of 5: phosphoglycerate kinase (EC 2.7.2.3). Genes: pgk (AQI95_21350, A0A117Q206)
  (2R)-3-phosphoglycerate + ATP = (2R)-3-phospho-glyceroyl phosphate + ADP [RHEA:14801]
Step 3 of 5: phosphoglycerate mutase (2,3-diphosphoglycerate-dependent) (EC 5.4.2.11); phosphoglycerate mutase (2,3-diphosphoglycerate-independent) (EC 5.4.2.12). Genes: gpmA (AQI95_10265, A0A124HGQ5)
  (2R)-2-phosphoglycerate = (2R)-3-phosphoglycerate [RHEA:15901]
Step 4 of 5: phosphopyruvate hydratase (EC 4.2.1.11). Genes: eno (AQI95_12365, A0A101P843)
  (2R)-2-phosphoglycerate = phosphoenolpyruvate + H2O [RHEA:10164]
Step 5 of 5: pyruvate kinase (EC 2.7.1.40). Genes: AQI95_27585 (A0A101P095), AQI95_20715 (A0A101P2S7)
  pyruvate + ATP = phosphoenolpyruvate + ADP + H(+) [RHEA:18157]
